Entner-Doudoroff pathway in Streptomyces coelicolor A3 2 CFB NBC 0001

Genome GCF_008931305.1 (Actinomycetota); 1 of 1 orthologous groups present.

- Eda, 2-keto-3-deoxy-6-phosphogluconate aldolase (COG0800; EC 4.1.2.14): FQ762_RS01110 (WP_238363715.1, 49 aa), FQ762_RS04235 (WP_011027391.1, 210 aa), FQ762_RS11750 (WP_011028260.1, 219 aa), FQ762_RS17900 (WP_011029012.1, 215 aa), FQ762_RS18010 (WP_011029031.1, 225 aa)
  2-dehydro-3-deoxy-6-phospho-D-gluconate = D-glyceraldehyde 3-phosphate + pyruvate
